Pathway: Thiamine metabolism - Geovibrio thiophilus
KEGG pathway gtl00730
Organism: Geovibrio thiophilus (Prokaryotes > Bacteria > Deferribacterota > Geovibrio)
The steps and any description are KEGG's general ones. This genome's genes are matched to them by orthology.
Class: Metabolism > Metabolism of cofactors and vitamins

Thiamine biosynthesis, prokaryotes, AIR (+ DXP/tyrosine) => TMP/TPP (module M00127, partly present):
1) Sulfur-carrier protein => Adenylyl-[sulfur-carrier protein]. Sulfur-carrier protein + ATP <=> Adenylyl-[sulfur-carrier protein] + Diphosphate (R07459, EC 2.7.7.73). Catalysed by sulfur carrier protein ThiS adenylyltransferase: thiF (EP073_02080).
2) Adenylyl-[sulfur-carrier protein] => Thiocarboxy-[sulfur-carrier protein]. Reaction R07461. No gene is listed for this step.
3) New starting compound: L-Tyrosine => Iminoglycine. L-Tyrosine + S-Adenosyl-L-methionine + Reduced acceptor <=> Iminoglycine + 4-Cresol + 5'-Deoxyadenosine + L-Methionine + Acceptor (R10246, EC 4.1.99.19). Catalysed by 2-iminoacetate synthase: thiH (EP073_02325).
4) 1-Deoxy-D-xylulose 5-phosphate + Iminoglycine + Thiocarboxy-[sulfur-carrier protein] => 2-[(2R,5Z)-2-Carboxy-4-methylthiazol-5(2H)-ylidene]ethyl phosphate. 1-Deoxy-D-xylulose 5-phosphate + Iminoglycine + Thiocarboxy-[sulfur-carrier protein] <=> 2-[(2R,5Z)-2-Carboxy-4-methylthiazol-5(2H)-ylidene]ethyl phosphate + Sulfur-carrier protein + 2 H2O (R10247, EC 2.8.1.10). Catalysed by thiazole synthase: EP073_02330.
5) 2-[(2R,5Z)-2-Carboxy-4-methylthiazol-5(2H)-ylidene]ethyl phosphate => 2-(2-Carboxy-4-methylthiazol-5-yl)ethyl phosphate. Reaction R09977. No gene is listed for this step.
6) New starting compound: Aminoimidazole ribotide => 4-Amino-2-methyl-5-(phosphooxymethyl)pyrimidine. Aminoimidazole ribotide + S-Adenosyl-L-methionine <=> 4-Amino-2-methyl-5-(phosphooxymethyl)pyrimidine + 5'-Deoxyadenosine + L-Methionine + Formate + CO (R03472, EC 4.1.99.17). Catalysed by phosphomethylpyrimidine synthase: thiC (EP073_02375).
7) 4-Amino-2-methyl-5-(phosphooxymethyl)pyrimidine => 4-Amino-5-hydroxymethyl-2-methylpyrimidine diphosphate. ATP + 4-Amino-2-methyl-5-(phosphooxymethyl)pyrimidine <=> ADP + 4-Amino-5-hydroxymethyl-2-methylpyrimidine diphosphate (R04509, EC 2.7.4.7). Catalysed by hydroxymethylpyrimidine/phosphomethylpyrimidine kinase: thiD (EP073_02095).
8) 4-Amino-5-hydroxymethyl-2-methylpyrimidine diphosphate + 2-(2-Carboxy-4-methylthiazol-5-yl)ethyl phosphate => Thiamin monophosphate. 4-Amino-5-hydroxymethyl-2-methylpyrimidine diphosphate + 2-(2-Carboxy-4-methylthiazol-5-yl)ethyl phosphate <=> Thiamin monophosphate + Diphosphate + CO2 (R10712, EC 2.5.1.3). Catalysed by thiamine-phosphate pyrophosphorylase: thiE (EP073_02380).
9) Thiamin monophosphate => Thiamin diphosphate. ATP + Thiamin monophosphate <=> ADP + Thiamin diphosphate (R00617, EC 2.7.4.16). Catalysed by thiamine-monophosphate kinase: thiL (EP073_02385).

Thiamine salvage pathway, HMP/HET => TMP (module M00899, partly present):
1) 5-(2-Hydroxyethyl)-4-methylthiazole => 4-Methyl-5-(2-phosphooxyethyl)thiazole. Reaction R04448. No gene is listed for this step.
2) New starting compound: 4-Amino-5-hydroxymethyl-2-methylpyrimidine => 4-Amino-2-methyl-5-(phosphooxymethyl)pyrimidine. ATP + 4-Amino-5-hydroxymethyl-2-methylpyrimidine <=> ADP + 4-Amino-2-methyl-5-(phosphooxymethyl)pyrimidine (R03471, EC 2.7.1.49). Catalysed by hydroxymethylpyrimidine/phosphomethylpyrimidine kinase: thiD.
3) 4-Amino-2-methyl-5-(phosphooxymethyl)pyrimidine => 4-Amino-5-hydroxymethyl-2-methylpyrimidine diphosphate. Reaction R04509 (thiD), as in step 7 of module M00127.
4) 4-Amino-5-hydroxymethyl-2-methylpyrimidine diphosphate + 4-Methyl-5-(2-phosphooxyethyl)thiazole => Thiamin monophosphate. 4-Amino-5-hydroxymethyl-2-methylpyrimidine diphosphate + 4-Methyl-5-(2-phosphooxyethyl)thiazole <=> Diphosphate + Thiamin monophosphate (R03223, EC 2.5.1.3). Catalysed by thiamine-phosphate pyrophosphorylase: thiE.

Further reactions:
- Thiamin monophosphate => Thiamine. Thiamin monophosphate + H2O <=> Thiamine + Orthophosphate (R02135, EC 3.1.3.100). Catalysed by ribosome biogenesis GTPase / thiamine phosphate phosphatase: rsgA (EP073_00085).
- Thiamin diphosphate => Thiamin monophosphate. Thiamin diphosphate + H2O <=> Thiamin monophosphate + Orthophosphate (R00615, EC 3.6.1.-). Catalysed by ribosome biogenesis GTPase / thiamine phosphate phosphatase: rsgA.
- Thiamin diphosphate => Thiamin triphosphate. Thiamin diphosphate + ADP <=> Thiamin triphosphate + AMP (R11319, EC 2.7.4.3). Catalysed by adenylate kinase: EP073_05100.
- D-Glyceraldehyde 3-phosphate + Pyruvate => 1-Deoxy-D-xylulose 5-phosphate. Pyruvate + D-Glyceraldehyde 3-phosphate <=> 1-Deoxy-D-xylulose 5-phosphate + CO2 (R05636, EC 2.2.1.7). Catalysed by 1-deoxy-D-xylulose-5-phosphate synthase: dxs (EP073_09230).
- [Enzyme]-cysteine + L-Cysteine => [Enzyme]-S-sulfanylcysteine. [Enzyme]-cysteine + L-Cysteine <=> [Enzyme]-S-sulfanylcysteine + L-Alanine (R07460, EC 2.8.1.7). Catalysed by cysteine desulfurase: EP073_01640, EP073_06910, EP073_03210.
